Organism: Arabidopsis thaliana
Source: MapMan bin assignment (PLAZA 5.0)

Reader (11):
- ECT1 (evolutionarily conserved C-terminal region 1)
- ECT10 (evolutionarily conserved C-terminal region 10)
- ECT11 (evolutionarily conserved C-terminal region 11)
- ECT2 (evolutionarily conserved C-terminal region 2)
- ECT3 (evolutionarily conserved C-terminal region 3)
- ECT4 (evolutionarily conserved C-terminal region 4)
- ECT5 (evolutionarily conserved C-terminal region 5)
- ECT6 (evolutionarily conserved C-terminal region 6)
- ECT7 (evolutionarily conserved C-terminal region 7)
- ECT8 (evolutionarily conserved C-terminal region 8)
- ECT9 (evolutionarily conserved C-terminal region 9)

MapMan bin: RNA processing > RNA modification > mRNA methylation > N6-methyladenosine methylation reading
Identifier: 16.5.8.2
Parent bin: RNA processing > RNA modification > mRNA methylation
Child terms with annotated genes: RNA processing > RNA modification > mRNA methylation > N6-methyladenosine methylation reading > methylation reader (ECT) (11)
